Pathway: Quorum sensing - Deinococcus actinosclerus
KEGG pathway dab02024
Organism: Deinococcus actinosclerus (Prokaryotes > Bacteria > Deinococcota > Deinococcus)
The steps and any description are KEGG's general ones. This genome's genes are matched to them by orthology.
Class: Cellular Processes > Cellular community - prokaryotes

Interactions and regulation (reference wiring, genes placed by orthology):
AUC44_00390 [luxS] is linked to R-THMF (relation type not given).

Genes:
AUC44_00390: S-ribosylhomocysteinase [K07173; EC 4.4.1.21]
AUC44_11690: anthranilate synthase [K01657; EC 4.1.3.27]
AUC44_11685: anthranilate synthase [K01658; EC 4.1.3.27]
AUC44_10255: phospho-2-dehydro-3-deoxyheptonate aldolase [K01626; EC 2.5.1.54]
AUC44_02020: branched-chain amino acid ABC transporter substrate-binding protein [K01999]
AUC44_05135: branched-chain amino acid ABC transporter substrate-binding protein [K01999]
AUC44_05655: branched chain amino acid ABC transporter substrate-binding protein [K01999]
AUC44_09705: branched chain amino acid ABC transporter substrate-binding protein [K01999]
AUC44_10175: branched-chain amino acid ABC transporter substrate-binding protein [K01999]
AUC44_10450: ABC transporter [K01999]
AUC44_13795: ethanolamine utilization protein EutJ [K01999]
AUC44_02015: ABC transporter permease [K01997]
AUC44_05140: ABC transporter permease [K01997]
AUC44_05650: ABC transporter permease [K01997]
AUC44_10185: ABC transporter permease [K01997]
AUC44_10455: branched-chain amino acid ABC transporter permease [K01997]
AUC44_13800: ABC transporter permease [K01997]
AUC44_02010: branched-chain amino acid ABC transporter permease [K01998]
AUC44_05145: hypothetical protein [K01995]
AUC44_05150: hypothetical protein [K01995]
AUC44_05645: ABC transporter permease [K01998]
AUC44_10180: branched-chain amino acid ABC transporter permease [K01998]
AUC44_10460: ABC transporter permease [K01998]
AUC44_13805: ABC transporter permease [K01998]
AUC44_02030: ABC transporter ATP-binding protein [K01995]
AUC44_05640: ABC transporter ATP-binding protein [K01995]
AUC44_10195: ABC transporter ATP-binding protein [K01995]
AUC44_10465: ABC transporter ATP-binding protein [K01995]
livG (AUC44_13810): ABC transporter ATP-binding protein [K01995]
AUC44_02025: ABC transporter ATP-binding protein [K01996]
AUC44_05155: ABC transporter ATP-binding protein [K01996]
AUC44_05635: ABC transporter ATP-binding protein [K01996]
AUC44_10170: ABC transporter ATP-binding protein [K01996]
livF (AUC44_10470): ABC transporter ATP-binding protein [K01996]
livF (AUC44_13815): ABC transporter ATP-binding protein [K01996]
AUC44_10190: long-chain fatty acid--CoA ligase [K01897; EC 6.2.1.3]
AUC44_11055: long-chain fatty acid--CoA ligase [K01897; EC 6.2.1.3]
AUC44_00965: transcriptional regulator [K10914]
AUC44_05735: Crp/Fnr family transcriptional regulator [K10914]
AUC44_06425: Crp/Fnr family transcriptional regulator [K10914]
AUC44_09870: Crp/Fnr family transcriptional regulator [K10914]
AUC44_14105: bifunctional diaminohydroxyphosphoribosylaminopyrimidine deaminase/5-amino-6-(5-phosphoribosylamino)uracil reductase [K11752; EC 3.5.4.26, 1.1.1.193]
AUC44_01890: ABC transporter substrate-binding protein [K02035]
AUC44_04485: peptide ABC transporter substrate-binding protein [K02035]
AUC44_06845: peptide ABC transporter substrate-binding protein [K02035]
AUC44_08455: hypothetical protein [K02035]
AUC44_13190: peptide ABC transporter substrate-binding protein [K02035]
AUC44_01895: diguanylate cyclase [K02033]
AUC44_06840: peptide ABC transporter permease [K02033]
AUC44_08450: ABC transporter substrate-binding protein [K02033]
AUC44_11490: hypothetical protein [K02033]
AUC44_13195: peptide ABC transporter permease [K02033]
AUC44_01900: peptide ABC transporter permease [K02034]
AUC44_06835: peptide ABC transporter permease [K02034]
AUC44_08445: peptide ABC transporter permease [K02034]
AUC44_13200: peptide ABC transporter permease [K02034]
AUC44_08435: peptide ABC transporter ATP-binding protein [K02032]
AUC44_05105: preprotein translocase YidC [K03217]
AUC44_13465: serine protease [K14645; EC 3.4.21.-]
AUC44_08825: preprotein translocase subunit SecD [K12257]
AUC44_03800: preprotein translocase subunit SecE [K03073]
AUC44_08460: preprotein translocase subunit SecG [K03075]
AUC44_12995: preprotein translocase subunit SecY [K03076]
AUC44_09440: preprotein translocase subunit SecA [K03070; EC 7.4.2.8]
AUC44_06830: cell division protein FtsY [K03110]
AUC44_09375: signal recognition particle [K03106; EC 3.6.5.4]
